EMBL GEMs Petrimonas mucosa: Fatty acid activation
Organism: Petrimonas mucosa
3 reactions and 2 genes.
The model file names no subsystems; reactions are grouped by the subsystem or pathway that their identifiers have in BiGG, VMH, KEGG or MetaCyc, so a group may be only a fragment of its pathway.

1. Fatty acid  CoA ligase  hexadecanoate (FACOAL160), EC 6.2.1.3
   ATP + CoA + Hexadecanoate (n-C16:0) => AMP + Palmitoyl-CoA (n-C16:0CoA) + Diphosphate  (cytosol)
   Genes: WP_071136933.1 or WP_071137985.1

2. Fatty acid  CoA ligase  hexadecenoate (FACOAL161)
   ATP + CoA + Hexadecenoate (n-C16:1) => AMP + Hexadecenoyl-CoA (n-C16:1CoA) + Diphosphate  (cytosol)
   Genes: WP_071136933.1

3. Fatty acid  CoA ligase  octadecenoate (FACOAL181)
   ATP + CoA + Octadecenoate (n-C18:1) => AMP + Octadecenoyl-CoA (n-C18:1CoA) + Diphosphate  (cytosol)
   Genes: WP_071136933.1

Genes: WP_071136933.1, WP_071137985.1